# Cyanoamino acid metabolism - Psychromonas sp. CNPT3
KEGG pathway psy00460
Organism: Psychromonas sp. CNPT3 (Prokaryotes > Bacteria > other Gammaproteobacteria > Psychromonas)
The steps and any description are KEGG's general ones. This genome's genes are matched to them by orthology.
Class: Metabolism > Metabolism of other amino acids

Reactions
L-Aspartate => L-Asparagine. ATP + L-Aspartate + Ammonia <=> AMP + Diphosphate + L-Asparagine (R00483, EC 6.3.1.1). Catalysed by aspartate--ammonia ligase: PCNPT3_09825.
L-Asparagine => L-Aspartate. L-Asparagine + H2O <=> L-Aspartate + Ammonia (R00485, EC 3.5.1.1). Catalysed by L-asparaginase: ansA (PCNPT3_11810).
3-Cyano-L-alanine => gamma-Glutamyl-beta-cyanoalanine. 3-Cyano-L-alanine + L-Glutamate <=> gamma-Glutamyl-beta-cyanoalanine + H2O (R03970, EC 2.3.2.2). Catalysed by gamma-glutamyltranspeptidase / glutathione hydrolase: PCNPT3_06195.
3-Aminopropiononitrile => gamma-Glutamyl-beta-aminopropiononitrile. 3-Aminopropiononitrile + L-Glutamate <=> gamma-Glutamyl-beta-aminopropiononitrile + H2O (R03971, EC 2.3.2.2). Catalysed by gamma-glutamyltranspeptidase / glutathione hydrolase: PCNPT3_06195.
Glycine <=> L-Serine. 5,10-Methylenetetrahydrofolate + Glycine + H2O <=> Tetrahydrofolate + L-Serine (R00945, EC 2.1.2.1). Catalysed by glycine hydroxymethyltransferase: PCNPT3_04415.
